Reactions with no subsystem in Jannaschia donghaensis CECT 7802
Subsystem of EMBL GEMs Jannaschia donghaensis CECT 7802, a genome-scale metabolic model of Jannaschia donghaensis CECT 7802. It holds 14 reactions and 7 genes.

- (S)-3-Hydroxydodecanoyl-CoA <-> H2O + Trans Dodec 2 enoyl CoA in the cytosol. 3 hydroxyacyl CoA dehydratase  3 hydroxydodecanoyl CoA, encoded by WP_055083906.1.
- Glutaredoxin (oxidized) + 2 Reduced glutathione -> Glutaredoxin (reduced) + Oxidized glutathione in the cytosol. Glutaredoxin reductase (EC 1.8.4.2), encoded by WP_055083765.1.
- 2 Reduced glutathione + S-Sulfo-L-cysteine <-> L-Cysteine + Oxidized glutathione + H+ + Sulfite in the cytosol. SCYSSL, no gene assigned.
- 0.000215957 10-Formyltetrahydrofolate + 0.497466 L-Alanine + 0.000215957 S-Adenosyl-L-methionine + 0.286451 L-Arginine + 0.233442 L-Asparagine + 0.233442 L-Aspartate + 52.4155 ATP + 0.00504062 Calcium + 0.00504062 Chloride + 0.000557809 CoA + 9.68419e-05 Co2+ + 0.129292 CTP + 0.000686609 Cu2+ + 0.0886878 L-Cysteine + 0.0253397 DATP + 0.0261638 DCTP + 0.0261638 DGTP + 0.0253397 DTTP + 0.000215957 FAD + 0.00650293 Fe2+ + 0.00756142 Fe3+ + 0.254849 L-Glutamine + 0.254849 L-Glutamate + 0.59329 Glycine + 0.208303 GTP + 47.0666 H2O + 0.0917461 L-Histidine + 0.281354 L-Isoleucine + 0.189029 Potassium + 0.436303 L-Leucine + 0.332324 L-Lysine + 0.148832 L-Methionine + 0.00840103 Magnesium + 0.000215957 5,10-Methylenetetrahydrofolate + 0.000669178 Mn2+ + 9.68419e-05 Menaquinol 8 + 0.00177318 NAD+ + 0.000432883 NADP+ + 0.179414 L-Phenylalanine + 0.214074 L-Proline + 0.000215957 Pyridoxal 5'-phosphate + 0.000215957 Riboflavin + 0.208977 L-Serine + 0.004201 Sulfate + 0.000215957 5,6,7,8-Tetrahydrofolate + 0.000215957 Thiamine diphosphate + 0.245675 L-Threonine + 0.0550478 L-Tryptophan + 0.133541 L-Tyrosine + 0.0968419 Undecaprenyl-diphospho-N-acetylmuramoyl-(N-acetylglucosamine)-L-ala-D-glu-meso-2,6-diaminopimeloyl-D-ala-D-ala + 0.139553 UTP + 0.409798 L-Valine + 0.000330231 Zinc -> 52.2462 ADP + 52.2462 H+ + 52.242 Phosphate + 0.749462 Diphosphate in the cytosol. Biomass reaction, no gene assigned.
- H+ + Bicarbonate <-> Carbonic acid in the cytosol. Carboxylic acid dissociation, no gene assigned.
- Acetoacetyl-CoA + H+ + NADH <-> NAD+ + S 3 Hydroxybutyryl CoA in the cytosol. 3 hydroxyacyl CoA dehydrogenase  acetoacetyl CoA, encoded by WP_055085296.1.
- S 3 Hydroxybutyryl CoA <-> Crotonoyl-CoA + H2O in the cytosol. 3 hydroxyacyl CoA dehydratase  3 hydroxybutanoyl CoA, encoded by WP_055083906.1.
- 3-Oxohexanoyl-CoA + CoA -> Acetyl-CoA + Butanoyl-CoA in the cytosol. 3-ketoacyl-CoA thiolase (EC 2.3.1.9), encoded by WP_055084210.1.
- Acetoacetyl-CoA + Acetyl-CoA + H2O -> CoA + H+ + Hydroxymethylglutaryl CoA in the cytosol. Hydroxymethylglutaryl CoA synthase (ir) (EC 2.3.3.10), no gene assigned.
- 3-Phospho-D-glyceroyl phosphate + ADP <-> 3-Phospho-D-glycerate + ATP in the cytosol. Phosphoglycerate kinase, encoded by WP_055086662.1.
- D-Fructose -> D-Glucose in the cytosol. Xylose isomerase (EC 5.3.1.5), encoded by WP_055083377.1.
- H2O + L Cystathionine -> 2-Oxobutanoate + L-Cysteine + Ammonium in the cytosol. Cystathionine g lyase, encoded by WP_055086406.1.
- H2O + L Cystathionine -> L-Homocysteine + Ammonium + Pyruvate in the cytosol. Cystathionine b lyase, encoded by WP_055086406.1.
- L-Homocysteine + L-Serine -> H2O + L Cystathionine in the cytosol. Cystathionine b synthase, no gene assigned.

Genes: WP_055086406.1, WP_055083906.1, WP_055083765.1, WP_055085296.1, WP_055084210.1, WP_055086662.1, WP_055083377.1